Paraburkholderia_fungorum_MAG_06_testmultiplegenomes (TheMEMOLab/SalmonMicrobialGenomeAtlas_SMGA), a genome-scale metabolic model of Paraburkholderia fungorum: subsystems with one or two reactions

Nucleotide sugar metabolism
1. Glucose-1-Phosphate Thymidylyltransferase (G1PTT), EC 2.7.7.24
   dTTP + D-Glucose 1-phosphate + H+ → dTDP-glucose(2-) + Diphosphate  (cytosol)
2. DTDPglucose 4, 6-Dehydratase (TDPGDH), EC 4.2.1.46
   dTDP-glucose(2-) → dTDP-4-dehydro-6-deoxy-alpha-D-glucose(2-) + H2O  (cytosol)

Tetrahydrobiopterin metabolism
1. GTP Cyclohydrolase I (GTPCI), EC 3.5.4.16
   GTP + H2O → 7,8-dihydroneopterin 3-triphosphate(4-) + Formate + H+  (cytosol)
   Genes: Paraburkholderia_fungorum_MAG_06__testmultiplegenomes.RAST.CDS.181 or Paraburkholderia_fungorum_MAG_06__testmultiplegenomes.RAST.CDS.2057
2. Tetrahydrobiopterin-4A-Carbinolamine Dehydratase (THBPT4ACAMDASE)
   4a-hydroxytetrahydrobiopterin → 6,7-dihydrobiopterin + H2O  (cytosol)
   Genes: Paraburkholderia_fungorum_MAG_06__testmultiplegenomes.RAST.CDS.23

Miscellaneous
1. Carboxylic Acid Dissociation (H2CO3D)
   CO2 + H2O ⇌ H+ + Bicarbonate  (cytosol)
   Genes: Paraburkholderia_fungorum_MAG_06__testmultiplegenomes.RAST.CDS.950 or Paraburkholderia_fungorum_MAG_06__testmultiplegenomes.RAST.CDS.1757

Geraniol degradation
1. 3-hydroxy-3-(4-methylpent-3-en-1-yl)glutaryl-CoA acetate-lyase (HMPGCOAAL)
   3-Hydroxy-3-(4-methylpent-3-en-1-yl)glutaryl-CoA ⇌ 7-Methyl-3-oxo-6-octenoyl-CoA + Acetate  (cytosol)
   Genes: Paraburkholderia_fungorum_MAG_06__testmultiplegenomes.RAST.CDS.490

Histone phosphorylation
1. Protein-N(pai)-phosphohistidine:sugar N(pai)-phosphotransferase (PPHNPPT)
   galactitol + Protein N-pros-phosphohistidine → Galactitol 1-phosphate + Protein histidine  (cytosol)
   Genes: Paraburkholderia_fungorum_MAG_06__testmultiplegenomes.RAST.CDS.883

Selenoamino acid metabolism
1. Selenomethionine Adenosyltransferase (SELMETAT), EC 2.5.1.6
   ATP + H2O + selenomethionine → phosphate + Diphosphate + Se-Adenosylselenomethionine  (cytosol)
   Genes: Paraburkholderia_fungorum_MAG_06__testmultiplegenomes.RAST.CDS.2210

ROS detoxification
1. Superoxide Dismutase (SPODM), EC 1.15.1.1
   2 H+ + 2 superoxide → Hydrogen peroxide + O2  (cytosol)
   Genes: Paraburkholderia_fungorum_MAG_06__testmultiplegenomes.RAST.CDS.1731
2. Hydrogen-Peroxide:Hydrogen-Peroxide Oxidoreductase Ec:1.11.1.6 (r0010)
   2 Hydrogen peroxide → 2 H2O + O2  (cytosol)
   Genes: Paraburkholderia_fungorum_MAG_06__testmultiplegenomes.RAST.CDS.1022

Aminobenzoate degradation
1. vanillate:oxygen oxidoreductase (demethylating) (VALNOR)
   H+ + NADH + O2 + Vanillate → Protocatechuate + formaldehyde + H2O + NAD+  (cytosol)
   Genes: Paraburkholderia_fungorum_MAG_06__testmultiplegenomes.RAST.CDS.706

Unassigned
1. Isocitrate:NADP+ Oxidoreductase (Decarboxylating) Ec:1.1.1.42 (r0422)
   Isocitrate + NADP+ ⇌ oxalatosuccinate(3-) + H+ + NADPH  (cytosol)
   Genes: Paraburkholderia_fungorum_MAG_06__testmultiplegenomes.RAST.CDS.1764
2. Oxalosuccinate:NADP+ Oxidoreductase (Decarboxylating) Ec:1.1.1.42 (r0082)
   oxalatosuccinate(3-) + H+ → 2-Oxoglutarate + CO2  (cytosol)
   Genes: Paraburkholderia_fungorum_MAG_06__testmultiplegenomes.RAST.CDS.1764

CoA catabolism
1. ATP:Pantothenate 4-Phosphotransferase (r0679), EC 2.7.1.33
   N-[(R)-pantothenoyl]-L-cysteinate + ATP ⇌ N-((R)-4-Phosphopantothenoyl)-L-cysteine + ADP + H+  (cytosol)
   Genes: Paraburkholderia_fungorum_MAG_06__testmultiplegenomes.RAST.CDS.923